Pathway: Phenylalanine metabolism - Rothia amarae
KEGG pathway rama00360
Organism: Rothia amarae (Prokaryotes > Bacteria > Actinomycetota > Rothia)
Genes are placed on KEGG's reference pathway by orthology. The organism may not use every step.
Only part of this genome's gene assignments is listed here.
Class: Metabolism > Amino acid metabolism

Reactions
* Phenylacetyl-CoA => 2-(1,2-Epoxy-1,2-dihydrophenyl)acetyl-CoA. Phenylacetyl-CoA + Oxygen + NADPH + H+ <=> 2-(1,2-Epoxy-1,2-dihydrophenyl)acetyl-CoA + H2O + NADP+ (R09838, EC 1.14.13.149). Catalysed by ring-1,2-phenylacetyl-CoA epoxidase subunit PaaA: paaA (IDM48_10245); ring-1,2-phenylacetyl-CoA epoxidase subunit PaaB: paaB (IDM48_10250); ring-1,2-phenylacetyl-CoA epoxidase subunit PaaC: paaC (IDM48_10255); ring-1,2-phenylacetyl-CoA epoxidase subunit PaaD: paaJ (IDM48_10260); ring-1,2-phenylacetyl-CoA epoxidase subunit PaaE: paaK (IDM48_10265).
* 2-Oxepin-2(3H)-ylideneacetyl-CoA => 3-Oxo-5,6-dehydrosuberyl-CoA semialdehyde. 2-Oxepin-2(3H)-ylideneacetyl-CoA + H2O <=> 3-Oxo-5,6-dehydrosuberyl-CoA semialdehyde (R09836, EC 3.3.2.12). Catalysed by oxepin-CoA hydrolase / 3-oxo-5,6-dehydrosuberyl-CoA semialdehyde dehydrogenase: paaZ (IDM48_10220).
* 3-Oxo-5,6-dehydrosuberyl-CoA semialdehyde => 3-Oxo-5,6-dehydrosuberyl-CoA. 3-Oxo-5,6-dehydrosuberyl-CoA semialdehyde + NADP+ + H2O <=> 3-Oxo-5,6-dehydrosuberyl-CoA + NADPH + H+ (R09820, EC 1.2.1.91). Catalysed by oxepin-CoA hydrolase / 3-oxo-5,6-dehydrosuberyl-CoA semialdehyde dehydrogenase: paaZ.
* (3S)-3-Hydroxyadipyl-CoA => 3-Oxoadipyl-CoA. (3S)-3-Hydroxyadipyl-CoA + NAD+ <=> 3-Oxoadipyl-CoA + NADH + H+ (R06941, EC 1.1.1.157). Catalysed by 3-hydroxybutyryl-CoA dehydrogenase: IDM48_10205.
* Phenylacetyl-CoA => Phenylacetic acid. Phenylacetyl-CoA + H2O <=> Phenylacetic acid + CoA (R09840, EC 3.1.2.-). Catalysed by acyl-CoA thioesterase: paaI (IDM48_10240).
* Phenylpyruvate <=> L-Phenylalanine. L-Phenylalanine + 2-Oxoglutarate <=> Phenylpyruvate + L-Glutamate (R00694, EC 2.6.1.1). Catalysed by aspartate aminotransferase: IDM48_02905.
